Organism: Vagococcus penaei. Proteins placed by automatic annotation (unreviewed entries).

Sub-pathway: phosphatidylglycerol from CDP-diacylglycerol
Step 1 of 2: CDP-diacylglycerol--glycerol-3-phosphate 1-phosphatidyltransferase (EC 2.7.8.5). Genes: BW732_04275 (A0A1Q2D538)
  a CDP-1,2-diacyl-sn-glycerol + sn-glycerol 3-phosphate = a 1,2-diacyl-sn-glycero-3-phospho-(1'-sn-glycero-3'-phosphate) + CMP + H(+) [RHEA:12593]

Pathway: phosphatidylglycerol biosynthesis (phospholipid metabolism) in Vagococcus penaei.
